# Photosynthesis > calvin cycle > ribulose-1,5-bisphosphat carboxylase/oxygenase (RuBisCo) activity > RuBisCo assembly > assembly factor (RAF2)

Organism: Anthoceros agrestis
Source: MapMan bin assignment (PLAZA 5.0)

Genes assigned to this bin (1):
- AagrBONN_evm.TU.Sc2ySwM_228.3628

Identifier: 1.2.1.2.6
Parent bin: Photosynthesis > calvin cycle > ribulose-1,5-bisphosphat carboxylase/oxygenase (RuBisCo) activity > RuBisCo assembly
